Biosynthesis of various other secondary metabolites - Streptomyces camelliae
KEGG pathway scaj00997
Organism: Streptomyces camelliae (Prokaryotes > Bacteria > Actinomycetota > Streptomyces)
Derived from the reference map by orthology, which does not show that the pathway is active here.
Class: Metabolism > Biosynthesis of other secondary metabolites

[Reactions]
* Dimethylallyl diphosphate + Isopentenyl diphosphate <=> Diphosphate + Geranyl diphosphate (R01658, EC 2.5.1.1). Catalysed by geranylgeranyl diphosphate synthase, type I: O1G22_06940, O1G22_11545, O1G22_14385, O1G22_37940, O1G22_43750.
* Geranyl diphosphate + Isopentenyl diphosphate <=> Diphosphate + trans,trans-Farnesyl diphosphate (R02003, EC 2.5.1.10). Catalysed by geranylgeranyl diphosphate synthase, type I: O1G22_06940, O1G22_11545, O1G22_14385, O1G22_37940, O1G22_43750.
* trans,trans-Farnesyl diphosphate + Isopentenyl diphosphate <=> Diphosphate + Geranylgeranyl diphosphate (R02061, EC 2.5.1.29). Catalysed by geranylgeranyl diphosphate synthase, type I: O1G22_06940, O1G22_11545, O1G22_14385, O1G22_37940, O1G22_43750.
